RNA biosynthesis > organelle machinery > RNA polymerase activities > plastid-encoded RNA polymerase (PEP) complex > regulatory co-factor components > component TAC7
Carpinus fangiana, MapMan bin assignment (PLAZA 5.0)

Identifier: 15.6.1.2.3.2
Parent bin: RNA biosynthesis > organelle machinery > RNA polymerase activities > plastid-encoded RNA polymerase (PEP) complex > regulatory co-factor components

Genes assigned to this bin (1):
- Cfa016463
